MapMan bin: Multi-process regulation > calcium-dependent signalling > SnRK2-interacting calcium sensor activities
Species: Vanilla planifolia
Database: MapMan bin assignment (PLAZA 5.0)
Identifier: 27.7.3
Parent bin: Multi-process regulation > calcium-dependent signalling
Child terms with annotated genes: Multi-process regulation > calcium-dependent signalling > SnRK2-interacting calcium sensor activities > SCS-clade calcium sensor (3); Multi-process regulation > calcium-dependent signalling > SnRK2-interacting calcium sensor activities > SCSsister-clade calcium sensor (1); Multi-process regulation > calcium-dependent signalling > SnRK2-interacting calcium sensor activities > SRC1-clade calcium sensor (6); Multi-process regulation > calcium-dependent signalling > SnRK2-interacting calcium sensor activities > SRC2-clade calcium sensor (8)

Multi-process regulation > calcium-dependent signalling > SnRK2-interacting calcium sensor activities > SCS-clade calcium sensor (3):
- HPP92_003524
- HPP92_003533
- HPP92_007135

Multi-process regulation > calcium-dependent signalling > SnRK2-interacting calcium sensor activities > SCSsister-clade calcium sensor (1):
HPP92_024348

Multi-process regulation > calcium-dependent signalling > SnRK2-interacting calcium sensor activities > SRC1-clade calcium sensor (6):
HPP92_017845, HPP92_017847, HPP92_017848, HPP92_017849, HPP92_023457, HPP92_023475

Multi-process regulation > calcium-dependent signalling > SnRK2-interacting calcium sensor activities > SRC2-clade calcium sensor (8):
- HPP92_017845
- HPP92_023475
- HPP92_017847
- HPP92_017848
- HPP92_007479
- HPP92_007478
- HPP92_023457
- HPP92_017849
